LPS lipid A biosynthesis in Pedobacter rhizosphaerae

Class: Bacterial outer membrane biogenesis. Proteins placed by automatic annotation (unreviewed entries).

Member: UDP-3-O-(3-hydroxymyristoyl)glucosamine N-acyltransferase (EC 2.3.1.191). Genes: lpxD (SAMN04488023_101176, A0A1H9J0U5)
  a UDP-3-O-[(3R)-3-hydroxyacyl]-alpha-D-glucosamine + a (3R)-hydroxyacyl-[ACP] = a UDP-2-N,3-O-bis[(3R)-3-hydroxyacyl]-alpha-D-glucosamine + holo-[ACP] + H(+) [RHEA:53836]
